A KEGG organism pathway
Organism: Bifidobacterium fermentum (Prokaryotes > Bacteria > Actinomycetota > Bifidobacterium)
Projected from a reference pathway through KEGG orthologs, so not all of it need apply to this organism.

## Genes
* QN062_03830: 5-formyltetrahydrofolate cyclo-ligase [K01934; EC 6.3.3.2]
* QN062_08540: dihydrofolate reductase [K00287; EC 1.5.1.3]
* glyA (QN062_00565): (GenBank) serine hydroxymethyltransferase [K00600; EC 2.1.2.1]
* QN062_08535: thymidylate synthase [K00560; EC 2.1.1.45]

This pathway is Folate transport and metabolism - Bifidobacterium fermentum.
KEGG pathway bfk04981
Class: Organismal Systems > Digestive system
